# Gemella sp. oral taxon 928 W2231

Carbohydrate-active enzymes of this genome, by CAZy family (locus or protein name [GenBank protein]).
Taxonomy ID: 1785995
Lineage: cellular organisms; Bacteria; Bacillati; Bacillota; Bacilli; Caryophanales; Gemellaceae; Gemella; unclassified Gemella
Glycoside Hydrolases (GH) in 5 proteins; GlycosylTransferases (GT) in 16 proteins; Carbohydrate Esterases (CE) in 2 proteins; Carbohydrate-Binding Modules (CBM) in 2 proteins

GH13 (1): AXE85_04255 [AME09415.1]
GH73 (1): AXE85_01195 [AME08903.1]
GH77 (1): AXE85_02580 [AME09124.1]
GHnc (1): AXE85_00125 [AME08707.1]
GT2 (5): AXE85_06155 [AME09765.1]; AXE85_01200 [AME08904.1]; AXE85_01110 [AME08889.1]; AXE85_02235 [AME09062.1]; AXE85_01600 [AME08953.1]
GT5 (1): AXE85_04275 [AME09419.1]
GT28 (2): AXE85_02960 [AME09191.1]; AXE85_06280 [AME09790.1]
GT35 (1): AXE85_04280 [AME09420.1]
GT51 (3): AXE85_08010 [AME10095.1]; AXE85_01265 [AME08916.1]; AXE85_03135 [AME09223.1]
GT113 (1): AXE85_01035 [AME08875.1]
GT119 (1): AXE85_03295 [AME09244.1]
GT121 (1): AXE85_01115 [AME08890.1]
GT125 (1): AXE85_01065 [AME08880.1]
CE7 (1): AXE85_07430 [AME09986.1]
CE9 (1): AXE85_00685 [AME08813.1]
CBM48+GH13 (1): AXE85_04260 [AME09416.1]
CBM50+CBM50 (1): AXE85_00525 [AME08782.1]